Organism: Tessaracoccus oleiagri. Proteins placed by automatic annotation (unreviewed entries).

Member: D-alanine--D-alanine ligase (EC 6.3.2.4). Genes: ddl (SAMN04488242_0542, A0A1G9HUU9), ddl (SAMN04488242_2063, A0A1G9L6Q7)
  2 D-alanine + ATP = D-alanyl-D-alanine + ADP + phosphate + H(+) [RHEA:11224]
Member: UDP-N-acetylmuramate dehydrogenase (EC 1.3.1.98). Genes: murB (SAMN04488242_1759, A0A1G9KP17)
  UDP-N-acetyl-alpha-D-muramate + NADP(+) = UDP-N-acetyl-3-O-(1-carboxyvinyl)-alpha-D-glucosamine + NADPH + H(+) [RHEA:12248]
Member: glutamate racemase (EC 5.1.1.3). Genes: murI (SAMN04488242_1252, A0A1G9JHZ1)
  L-glutamate = D-glutamate [RHEA:12813]
Member: UDP-N-acetylmuramoyl-L-alanine--D-glutamate ligase (EC 6.3.2.9). Genes: murD (SAMN04488242_1963, A0A1G9L3C5)
  UDP-N-acetyl-alpha-D-muramoyl-L-alanine + D-glutamate + ATP = UDP-N-acetyl-alpha-D-muramoyl-L-alanyl-D-glutamate + ADP + phosphate + H(+) [RHEA:16429]
Member: UDP-N-acetylmuramate--L-alanine ligase (EC 6.3.2.8). Genes: murC (SAMN04488242_1966, A0A1G9L2A9)
  UDP-N-acetyl-alpha-D-muramate + L-alanine + ATP = UDP-N-acetyl-alpha-D-muramoyl-L-alanine + ADP + phosphate + H(+) [RHEA:23372]
Member: UDP-N-acetylmuramoyl-L-alanyl-D-glutamate--2,6-diaminopimelate ligase (EC 6.3.2.13). Genes: murE (SAMN04488242_1960, A0A1G9L1Z7)
  UDP-N-acetyl-alpha-D-muramoyl-L-alanyl-D-glutamate + meso-2,6-diaminopimelate + ATP = UDP-N-acetyl-alpha-D-muramoyl-L-alanyl-gamma-D-glutamyl-meso-2,6-diaminopimelate + ADP + phosphate + H(+) [RHEA:23676]
Member: UDP-N-acetylmuramoyl-tripeptide--D-alanyl-D-alanine ligase (EC 6.3.2.10). Genes: murF (SAMN04488242_1961, A0A1G9L2Z5)
  D-alanyl-D-alanine + UDP-N-acetyl-alpha-D-muramoyl-L-alanyl-gamma-D-glutamyl-meso-2,6-diaminopimelate + ATP = UDP-N-acetyl-alpha-D-muramoyl-L-alanyl-gamma-D-glutamyl-meso-2,6-diaminopimeloyl-D-alanyl-D-alanine + ADP + phosphate + H(+) [RHEA:28374]
Member: phospho-N-acetylmuramoyl-pentapeptide-transferase (EC 2.7.8.13). Genes: mraY (SAMN04488242_1962, A0A1G9L297)
  UDP-N-acetyl-alpha-D-muramoyl-L-alanyl-gamma-D-glutamyl-meso-2,6-diaminopimeloyl-D-alanyl-D-alanine + di-trans,octa-cis-undecaprenyl phosphate = di-trans,octa-cis-undecaprenyl diphospho-N-acetyl-alpha-D-muramoyl-L-alanyl-D-glutamyl-meso-2,6-diaminopimeloyl-D-alanyl-D-alanine + UMP [RHEA:28386]
Member: undecaprenyldiphospho-muramoylpentapeptide beta-N-acetylglucosaminyltransferase (EC 2.4.1.227). Genes: murG (SAMN04488242_1965, A0A1G9L3E7)
  di-trans,octa-cis-undecaprenyl diphospho-N-acetyl-alpha-D-muramoyl-L-alanyl-D-glutamyl-meso-2,6-diaminopimeloyl-D-alanyl-D-alanine + UDP-N-acetyl-alpha-D-glucosamine = di-trans,octa-cis-undecaprenyl diphospho-[N-acetyl-alpha-D-glucosaminyl-(1->4)]-N-acetyl-alpha-D-muramoyl-L-alanyl-D-glutamyl-meso-2,6-diaminopimeloyl-D-alanyl-D-alanine + UDP + H(+) [RHEA:31227]
Other members. Genes: SAMN04488242_0239 (A0A1G9HD23), SAMN04488242_2271 (A0A1G9LRK0)

Pathway: peptidoglycan biosynthesis (cell wall biogenesis) in Tessaracoccus oleiagri.
